Isoleucine, leucine, valine biosynthesis in Candidatus Sneabacter namystus

Genome GCF_008189685.1 (Alphaproteobacteria); 2 of 11 orthologous groups present.

- IlvA, Threonine deaminase (COG1171; EC 4.3.1.19): FZC37_RS02090 (WP_148952073.1, 346 aa)
- IlvE, Branched-chain amino acid aminotransferase (COG0115; EC 2.6.1.42): FZC37_RS01300 (WP_172619328.1, 277 aa)
Not found in this genome: IlvB (COG0028), IlvH (COG0440), IlvC (COG0059), IlvD (COG0129), LeuA (COG0119), LeuC (COG0065), LeuD (COG0066), AspB (COG0436), TyrB (COG1448)
